A KEGG organism pathway
Organism: Oceanicoccus sagamiensis (Prokaryotes > Bacteria > other Gammaproteobacteria > Oceanicoccus)
Projected from a reference pathway through KEGG orthologs, so not all of it need apply to this organism.

Reaction sequence 1 (genes listed for only part of it)
(1) GTP => 2,5-Diamino-6-(5-phospho-D-ribosylamino)pyrimidin-4(3H)-one. GTP + 4 H2O <=> Formate + 2,5-Diamino-6-(5-phospho-D-ribosylamino)pyrimidin-4(3H)-one + 2 Orthophosphate (R00425, EC 3.5.4.25). Catalysed by GTP cyclohydrolase II: BST96_09975.
(2) 2,5-Diamino-6-(5-phospho-D-ribosylamino)pyrimidin-4(3H)-one => 5-Amino-6-(5'-phosphoribosylamino)uracil. 2,5-Diamino-6-(5-phospho-D-ribosylamino)pyrimidin-4(3H)-one + H2O <=> 5-Amino-6-(5'-phosphoribosylamino)uracil + Ammonia (R03459, EC 3.5.4.26). Catalysed by diaminohydroxyphosphoribosylaminopyrimidine deaminase / 5-amino-6-(5-phosphoribosylamino)uracil reductase: BST96_09915.
(3) 5-Amino-6-(5'-phosphoribosylamino)uracil => 5-Amino-6-(5'-phospho-D-ribitylamino)uracil. 5-Amino-6-(5'-phospho-D-ribitylamino)uracil + NADP+ <=> 5-Amino-6-(5'-phosphoribosylamino)uracil + NADPH + H+ (R03458, EC 1.1.1.193). Catalysed by diaminohydroxyphosphoribosylaminopyrimidine deaminase / 5-amino-6-(5-phosphoribosylamino)uracil reductase: BST96_09915.
(4) 5-Amino-6-(5'-phospho-D-ribitylamino)uracil => 5-Amino-6-(1-D-ribitylamino)uracil. 5-Amino-6-(5'-phospho-D-ribitylamino)uracil + H2O <=> 5-Amino-6-(1-D-ribitylamino)uracil + Orthophosphate (R07280, EC 3.1.3.104). Catalysed by FMN hydrolase / 5-amino-6-(5-phospho-D-ribitylamino)uracil phosphatase: BST96_08410.
(5) New starting compound: D-Ribulose 5-phosphate => L-3,4-Dihydroxybutan-2-one 4-phosphate. Reaction R07281. No gene is listed for this step.
(6) 5-Amino-6-(1-D-ribitylamino)uracil + L-3,4-Dihydroxybutan-2-one 4-phosphate => 6,7-Dimethyl-8-(D-ribityl)lumazine. 5-Amino-6-(1-D-ribitylamino)uracil + L-3,4-Dihydroxybutan-2-one 4-phosphate <=> 6,7-Dimethyl-8-(D-ribityl)lumazine + 2 H2O + Orthophosphate (R04457, EC 2.5.1.78). Catalysed by 6,7-dimethyl-8-ribityllumazine synthase: BST96_09925.
(7) 6,7-Dimethyl-8-(D-ribityl)lumazine => Riboflavin. 2 6,7-Dimethyl-8-(D-ribityl)lumazine <=> Riboflavin + 5-Amino-6-(1-D-ribitylamino)uracil (R00066, EC 2.5.1.9). Catalysed by riboflavin synthase: BST96_06200.
(8) Riboflavin => FMN. ATP + Riboflavin <=> ADP + FMN (R00549, EC 2.7.1.26). Catalysed by riboflavin kinase / FMN adenylyltransferase: BST96_01160.
(9) FMN => FAD. ATP + FMN <=> Diphosphate + FAD (R00161, EC 2.7.7.2). Catalysed by riboflavin kinase / FMN adenylyltransferase: BST96_01160.

Further reactions
- FMN => Riboflavin. FMN + H2O <=> Riboflavin + Orthophosphate (R00548, EC 3.1.3.102). Catalysed by FMN hydrolase / 5-amino-6-(5-phospho-D-ribitylamino)uracil phosphatase: BST96_08410.
- Reduced FMN => Dimethylbenzimidazole. Reduced FMN + Oxygen <=> Dimethylbenzimidazole + D-Erythrose 4-phosphate + H2O (R09083, EC 1.13.11.79). Catalysed by 5,6-dimethylbenzimidazole synthase: BST96_12065.
- Dimethylallyl phosphate + Reduced FMN => Prenylated FMNH2. Dimethylallyl phosphate + Reduced FMN <=> Prenylated FMNH2 + Orthophosphate (R11225, EC 2.5.1.129). Catalysed by flavin prenyltransferase: BST96_04040.

This pathway is Riboflavin metabolism - Oceanicoccus sagamiensis.
KEGG pathway osg00740
Class: Metabolism > Metabolism of cofactors and vitamins
